Sec pathway in Candidatus Reidiella endopervernicosa

Genome GCF_013343005.1 (Gammaproteobacteria); 8 of 9 orthologous groups present.

- SecA, Preprotein translocase subunit SecA (COG0653): HUE57_RS07855 (WP_078482462.1, 906 aa)
- SecB, Preprotein translocase subunit SecB (COG1952): HUE57_RS03410 (WP_078484090.1, 160 aa)
- SecE, Preprotein translocase subunit SecE (COG0690): HUE57_RS07075 (WP_078484651.1, 126 aa)
- SecG, Protein translocase subunit SecG (COG1314): HUE57_RS09470 (WP_078482523.1, 121 aa)
- SecY, Preprotein translocase subunit SecY (COG0201): HUE57_RS07240 (WP_078483988.1, 440 aa)
- Srp, Signal recognition particle GTPase Srp/Ffh (COG0541): HUE57_RS08240 (WP_078483008.1, 452 aa)
- FtsY, Signal recognition particle GTPase FtsY (COG0552): HUE57_RS05040 (WP_078482137.1, 328 aa)
- YidC, Membrane protein insertase Oxa1/YidC/SpoIIIJ (COG0706): HUE57_RS03150 (WP_078483753.1, 549 aa)
Not found in this genome: Oxa1 (COG1422)
